Mycobactin biosynthesis in Embleya scabrispora

Class: Siderophore biosynthesis. Proteins placed by automatic annotation (unreviewed entries).

Other members. Genes: B4N89_07070 (A0A1T3NVC6)
